A KEGG organism pathway
Organism: Solanum verrucosum (Eukaryotes > Plants > Eudicots > Nightshade family)
Projected from a reference pathway through KEGG orthologs, so not all of it need apply to this organism.
Only part of this genome's gene assignments is listed here.

[Reactions]
* Plastoquinol + Oxidized plastocyanin => Plastoquinone + Reduced plastocyanin. Plastoquinol + 2 Oxidized plastocyanin + 2 H+ <=> Plastoquinone + 2 Reduced plastocyanin + 4 H+ (R03817, EC 7.1.1.6). Catalysed by cytochrome b6-f complex iron-sulfur subunit: 125820960.
* Plastoquinone + H2O => Plastoquinol + Oxygen. 2 H2O + 2 Plastoquinone + 4 hn <=> Oxygen + 2 Plastoquinol (R09503, EC 1.10.3.9). Catalysed by photosystem II P680 reaction center D2 protein: 125809855.

[Other genes on the map]
* 125828366: F-type H+-transporting ATPase subunit c [K02110]
* 125811388: F-type H+/Na+-transporting ATPase subunit alpha [K02111; EC 7.1.2.2, 7.2.2.1]
* 125820202: F-type H+-transporting ATPase subunit delta [K02113]
* 125812801: cytochrome f [K02634]
* 125827954: plastocyanin [K02638]
* 125838242: photosystem I subunit II [K02692]
* 125834656: photosystem I subunit X [K02698]
* 125823168: photosystem II CP47 chlorophyll apoprotein [K02704]
* 125834245: photosystem II PsbY protein [K02723]
* 125836239: cytochrome c6 [K08906]

This pathway is Photosynthesis - Solanum verrucosum.
KEGG pathway sver00195
Class: Metabolism > Energy metabolism
